Pathway: Tyrosine metabolism - Abyssogena phaseoliformis symbiont
KEGG pathway aphf00350
Organism: Abyssogena phaseoliformis symbiont (Prokaryotes > Bacteria > other Gammaproteobacteria > unclassified Gammaproteobacteria)
Projected from a reference pathway through KEGG orthologs, so not all of it need apply to this organism.
Class: Metabolism > Amino acid metabolism

Reactions:
  L-Tyrosine <=> 3-(4-Hydroxyphenyl)pyruvate. L-Tyrosine + 2-Oxoglutarate <=> 3-(4-Hydroxyphenyl)pyruvate + L-Glutamate (R00734, EC 2.6.1.1, 2.6.1.9). Catalysed by aspartate aminotransferase: aspB (CVPH_0392); histidinol-phosphate aminotransferase: CVPH_0558, CVPH_1161.
